A KEGG organism pathway
Organism: Methanosarcina hadiensis (Prokaryotes > Archaea > Methanobacteriota > Methanosarcina)
Derived from the reference map by orthology, which does not show that the pathway is active here.
Only part of this genome's gene assignments is listed here.

Reactions
L-Selenocysteine => L-Alanine + Hydrogen selenide. L-Selenocysteine + Reduced acceptor <=> Hydrogen selenide + L-Alanine + Acceptor (R03599, EC 4.4.1.16). Catalysed by cysteine desulfurase / selenocysteine lyase: RSJ42_05285, RSJ42_17070.
L-Selenomethionine => Selenomethionyl-tRNA(Met). ATP + L-Selenomethionine + tRNA(Met) <=> AMP + Diphosphate + Selenomethionyl-tRNA(Met) (R04773, EC 6.1.1.10). Catalysed by methionyl-tRNA synthetase: metG (RSJ42_13660).
Selenite => Hydrogen selenide. Hydrogen selenide + 3 NADP+ + 3 H2O <=> Selenite + 3 NADPH + 5 H+ (R03596, EC 1.8.1.9). Catalysed by thioredoxin reductase (NADPH): trxB (RSJ42_02765).
Methylselenic acid => Methaneselenol. 2 NADPH + 2 H+ + Methylselenic acid <=> 2 NADP+ + 2 H2O + Methaneselenol (R09372, EC 1.8.1.9). Catalysed by thioredoxin reductase (NADPH): trxB.

Name of this pathway: Selenocompound metabolism - Methanosarcina hadiensis
KEGG pathway mhab00450
Class: Metabolism > Metabolism of other amino acids
